Protoporphyrin-IX biosynthesis in Lachnellula occidentalis

Class: Porphyrin-containing compound metabolism. Proteins placed by automatic annotation (unreviewed entries).

Sub-pathway: 5-aminolevulinate from glycine
Step 1 of 1: 5-aminolevulinate synthase (EC 2.3.1.37). Genes: alv-1 (LOCC1_G005073, A0A8H8RXM7)
  succinyl-CoA + glycine + H(+) = 5-aminolevulinate + CO2 + CoA [RHEA:12921]

Sub-pathway: coproporphyrinogen-III from 5-aminolevulinate
Step 1 of 4: porphobilinogen synthase (EC 4.2.1.24). Genes: HEM2 (LOCC1_G008002, A0A8H8U6F1)
  2 5-aminolevulinate = porphobilinogen + 2 H2O + H(+) [RHEA:24064]
Step 2 of 4: hydroxymethylbilane synthase (EC 2.5.1.61). Genes: pda-1 (LOCC1_G003972, A0A8H8RY59)
  4 porphobilinogen + H2O = hydroxymethylbilane + 4 NH4(+) [RHEA:13185]
Step 4 of 4: uroporphyrinogen decarboxylase (EC 4.1.1.37). Genes: hem12 (LOCC1_G004950, A0A8H8RRD7)
  uroporphyrinogen III + 4 H(+) = coproporphyrinogen III + 4 CO2 [RHEA:19865]
  uroporphyrinogen I + 4 H(+) = coproporphyrinogen I + 4 CO2 [RHEA:31239]

Sub-pathway: protoporphyrin-IX from protoporphyrinogen-IX
Step 1 of 1: protoporphyrinogen oxidase (EC 1.3.3.4). Genes: hem14 (LOCC1_G004387, A0A8H8RUB3)
  protoporphyrinogen IX + 3 O2 = protoporphyrin IX + 3 H2O2 [RHEA:25576]

Not placed at a step:
Other members. Genes: HEM4 (LOCC1_G006490, A0A8H8RWE0), HEM13 (LOCC1_G002291, A0A8H8UEI1)
